Organism: Pullulanibacillus pueri. Proteins placed by automatic annotation (unreviewed entries).

Sub-pathway: L-histidine from 5-phospho-alpha-D-ribose 1-diphosphate
Step 1 of 9: ATP phosphoribosyltransferase (EC 2.4.2.17). Genes: hisG (GCM10007096_08140, A0A8J3EKD0)
  1-(5-phospho-beta-D-ribosyl)-ATP + diphosphate = 5-phospho-alpha-D-ribose 1-diphosphate + ATP [RHEA:18473]
Step 3 of 9: phosphoribosyl-AMP cyclohydrolase (EC 3.5.4.19); phosphoribosyl-ATP diphosphatase (EC 3.6.1.31). Genes: hisI (GCM10007096_08080, A0A8J2ZT66)
  1-(5-phospho-beta-D-ribosyl)-5'-AMP + H2O = 1-(5-phospho-beta-D-ribosyl)-5-[(5-phospho-beta-D-ribosylamino)methylideneamino]imidazole-4-carboxamide [RHEA:20049]
  1-(5-phospho-beta-D-ribosyl)-ATP + H2O = 1-(5-phospho-beta-D-ribosyl)-5'-AMP + diphosphate + H(+) [RHEA:22828]
Step 4 of 9: 1-(5-phosphoribosyl)-5-[(5-phosphoribosylamino)methylideneamino]imidazole-4-carboxamide isomerase (EC 5.3.1.16). Genes: hisA (GCM10007096_08100, A0A8J3EL32)
  1-(5-phospho-beta-D-ribosyl)-5-[(5-phospho-beta-D-ribosylamino)methylideneamino]imidazole-4-carboxamide = 5-[(5-phospho-1-deoxy-D-ribulos-1-ylimino)methylamino]-1-(5-phospho-beta-D-ribosyl)imidazole-4-carboxamide [RHEA:15469]
Step 5 of 9: imidazole glycerol-phosphate synthase (EC 4.3.2.10). Genes: hisF (GCM10007096_08090, A0A8J2ZTQ3)
  5-[(5-phospho-1-deoxy-D-ribulos-1-ylimino)methylamino]-1-(5-phospho-beta-D-ribosyl)imidazole-4-carboxamide + L-glutamine = D-erythro-1-(imidazol-4-yl)glycerol 3-phosphate + 5-amino-1-(5-phospho-beta-D-ribosyl)imidazole-4-carboxamide + L-glutamate + H(+) [RHEA:24793]
Step 5 of 9: imidazole glycerol-phosphate synthase (EC 4.3.2.10); glutaminase (EC 3.5.1.2). Genes: hisH (GCM10007096_08110, A0A8J2ZUB1)
  5-[(5-phospho-1-deoxy-D-ribulos-1-ylimino)methylamino]-1-(5-phospho-beta-D-ribosyl)imidazole-4-carboxamide + L-glutamine = D-erythro-1-(imidazol-4-yl)glycerol 3-phosphate + 5-amino-1-(5-phospho-beta-D-ribosyl)imidazole-4-carboxamide + L-glutamate + H(+) [RHEA:24793]
  L-glutamine + H2O = L-glutamate + NH4(+) [RHEA:15889]
Step 6 of 9: imidazoleglycerol-phosphate dehydratase (EC 4.2.1.19). Genes: hisB (GCM10007096_08120, A0A8J2ZUF1)
  D-erythro-1-(imidazol-4-yl)glycerol 3-phosphate = 3-(imidazol-4-yl)-2-oxopropyl phosphate + H2O [RHEA:11040]
Step 7 of 9: histidinol-phosphate transaminase (EC 2.6.1.9). Genes: hisC (GCM10007096_13150, A0A8J2ZV38)
  L-histidinol phosphate + 2-oxoglutarate = 3-(imidazol-4-yl)-2-oxopropyl phosphate + L-glutamate [RHEA:23744]
Step 8 of 9: histidinol-phosphatase (EC 3.1.3.15). Genes: GCM10007096_38760 (A0A8J3ENV1)
  L-histidinol phosphate + H2O = L-histidinol + phosphate [RHEA:14465]
Step 9 of 9: histidinol dehydrogenase (EC 1.1.1.23). Genes: hisD (GCM10007096_08130, A0A8J3EKX8)
  L-histidinol + 2 NAD(+) + H2O = L-histidine + 2 NADH + 3 H(+) [RHEA:20641]

Not placed at a step:
Other members. Genes: hisZ (GCM10007096_08150, A0A8J3ELM3)

Pathway: L-histidine biosynthesis (amino-acid biosynthesis) in Pullulanibacillus pueri.
